Organism: Halosimplex litoreum. Proteins placed by automatic annotation (unreviewed entries).

Sub-pathway: protein N(6)-(lipoyl)lysine from octanoyl-[acyl-carrier-protein]
Step 2 of 2: lipoyl synthase (EC 2.8.1.8). Genes: lipA (I7X12_08930, A0A7U3WAR4)
  [[Fe-S] cluster scaffold protein carrying a second [4Fe-4S](2+) cluster] + N(6)-octanoyl-L-lysyl-[protein] + 2 oxidized [2Fe-2S]-[ferredoxin] + 2 S-adenosyl-L-methionine + 4 H(+) = [[Fe-S] cluster scaffold protein] + N(6)-[(R)-dihydrolipoyl]-L-lysyl-[protein] + 4 Fe(3+) + 2 hydrogen sulfide + 2 5'-deoxyadenosine + 2 L-methionine + 2 reduced [2Fe-2S]-[ferredoxin] [RHEA:16585]

Pathway: protein lipoylation via endogenous pathway (protein modification) in Halosimplex litoreum.
